Clusters of the STRING functional association network
Organism: Prevotella melaninogenica ATCC 25845

Thiamine metabolism, and Aldehyde biosynthetic process: ADK96132.1, thiD, thiE, thiC, thi4, ADK96376.1, thiL, rsgA, pdxT, pdxS, ADK96110.1, ADK95575.1, ADK95205.1, ADK95780.1, ADK96676.1, ADK97232.1
Thiamine metabolism: ADK96132.1, thiD, thiE, thiC, thi4, ADK96376.1, thiL, rsgA, ADK96110.1, ADK96676.1, ADK97232.1
Thiamine biosynthetic process: thiD, thiE, thiC, ADK96376.1, ADK96110.1
Aldehyde biosynthetic process, and YidE/YbjL duplication: pdxT, pdxS, ADK95575.1, ADK95205.1, ADK95780.1
EamA domain, and C-acyltransferase activity: ADK96519.1, ADK95715.1, ADK95292.1, kbl, ADK97128.1
Mixed, incl. Sodium, and Peptidase M3A/M3B: ADK96088.1, ADK95563.1, ADK95935.1, ADK96112.1, ADK95550.1, ADK95243.1, ADK95224.1, ADK95430.1, ADK95647.1, nqrA, nqrB, nqrC, nqrD, nqrE, nqrF
Mixed, incl. Crp-type HTH domain, and Steroid metabolic process: ADK96088.1, ADK95563.1, ADK95935.1, ADK96112.1, ADK95550.1, ADK95243.1
Sodium: nqrA, nqrB, nqrC, nqrD, nqrE, nqrF
Mixed, incl. Iron-sulfur cluster assembly, and ABC transporter-like, ATP-binding domain: ADK95725.1, ADK95418.1, sufB, ADK95649.1, sufC, sufD, sufS, ADK96121.1, rnhB, ADK95407.1, ADK96128.1, ADK95874.1, ADK96314.1, ADK96092.1, ADK95478.1, ADK95420.1, ADK95296.1, sufE, ADK96153.1, ADK96453.1, ADK96287.1, hppA
Mixed, incl. Iron-sulfur cluster assembly, and Peptidase U32: sufB, ADK95649.1, sufC, sufD, sufS, ADK96121.1, rnhB, ADK96092.1, ADK95478.1, ADK95296.1, sufE, ADK96153.1, ADK96453.1, ADK96287.1
SUF system FeS cluster assembly, SufBD, and Aminotransferase class V domain: sufB, ADK95649.1, sufC, sufD, sufS
Mixed, incl. Peptidase U32, and SpoU rRNA Methylase family: ADK95296.1, sufE, ADK96153.1, ADK96453.1, ADK96287.1
Mixed, incl. OmpR/PhoB-type DNA-binding domain, and ABC transporter-like, ATP-binding domain: ADK95407.1, ADK96128.1, ADK95874.1, ADK96314.1, ADK95420.1
Mostly uncharacterized, incl. PG0816-like superfamily, and Helix-turn-helix domain, group 17: ADK96431.1, ADK96658.1, ADK96943.1, ADK97485.1, ADK96630.1, ADK96716.1, ADK96664.1, ADK97496.1, ADK97164.1, ADK97363.1, ADK96986.1, ADK96874.1, ADK96702.1, ADK97326.1, ADK97018.1, ADK97071.1, ADK97165.1, ADK97184.1, ADK96623.1, traG-2, ADK97415.1, traJ, traK-2, traM-2, traN, ADK96790.1, ADK97303.1, ADK97061.1, ADK97150.1, ADK96877.1, ADK96849.1, ADK96617.1, ADK97236.1, ADK96989.1, ADK97490.1, ADK97330.1, ADK97142.1, ADK97105.1, ADK96562.1, ADK96575.1, ADK96723.1, ADK96669.1, ADK97026.1, ADK96911.1, ADK97096.1, ADK97324.1, ADK96611.1, ADK96739.1
Mostly uncharacterized, incl. PG0816-like superfamily, and Helix-turn-helix domain, group 17: ADK96431.1, ADK96658.1, ADK96943.1, ADK97485.1, ADK96630.1, ADK96716.1, ADK96664.1, ADK97496.1, ADK97164.1, ADK97363.1, ADK96986.1, ADK96874.1, ADK96702.1, ADK97326.1, ADK97018.1, ADK97071.1, ADK97165.1, ADK97184.1, ADK96623.1, traG-2, ADK97415.1, traJ, traK-2, traM-2, traN, ADK96790.1, ADK97303.1, ADK97061.1, ADK97150.1, ADK96877.1, ADK96849.1, ADK96617.1, ADK97236.1, ADK96989.1, ADK97490.1, ADK97330.1, ADK97142.1, ADK97105.1, ADK97324.1, ADK96611.1, ADK96739.1
Mixed, incl. PG0816-like superfamily, and Helix-turn-helix domain, group 17: ADK97485.1, ADK96630.1, ADK96716.1, ADK96664.1, ADK97496.1, ADK97164.1, ADK97363.1, ADK96986.1, ADK96874.1, ADK96702.1, ADK97326.1, ADK97018.1, ADK97071.1, ADK97165.1, ADK97184.1, ADK96623.1, traG-2, ADK97415.1, traJ, traK-2, traM-2, traN, ADK96790.1, ADK97303.1, ADK96877.1, ADK96849.1, ADK96617.1, ADK97236.1, ADK96989.1, ADK97490.1, ADK97330.1, ADK97142.1, ADK97105.1, ADK97324.1, ADK96611.1, ADK96739.1
Mixed, incl. Helix-turn-helix domain, group 17, and PG0816-like superfamily: ADK97485.1, ADK96630.1, ADK96716.1, ADK96664.1, ADK97496.1, ADK97164.1, ADK97363.1, ADK96986.1, ADK96874.1, ADK96702.1, ADK97326.1, ADK97018.1, ADK97071.1, ADK97165.1, ADK97184.1, ADK96623.1, traG-2, ADK97415.1, traJ, traK-2, traM-2, traN, ADK96790.1, ADK97303.1, ADK97105.1, ADK97324.1, ADK96611.1, ADK96739.1
Mixed, incl. PG0816-like superfamily, and Conjugative transposon, TraO: ADK97485.1, ADK96630.1, ADK96986.1, ADK96874.1, ADK97018.1, ADK97071.1, ADK97165.1, ADK97184.1, ADK96623.1, traG-2, ADK97415.1, traJ, traK-2, traM-2, traN, ADK96790.1, ADK97303.1, ADK97105.1, ADK97324.1, ADK96611.1, ADK96739.1
Mostly uncharacterized, incl. YWFCY domain, and MobC-like protein: ADK97018.1, ADK97071.1, ADK97165.1, ADK97184.1, ADK96623.1, traG-2, ADK97415.1, traJ, traK-2, traM-2, traN, ADK96790.1, ADK97303.1
Mixed, incl. TraG, P-loop domain, and Conjugative transposon, TraK: ADK97184.1, ADK96623.1, traG-2, ADK97415.1, traJ, traK-2
Mixed, incl. PcfJ-like protein, and PcfK-like protein: ADK96877.1, ADK96849.1, ADK96617.1, ADK97236.1, ADK96989.1, ADK97490.1, ADK97330.1
Mixed, incl. PcfJ-like protein, and PcfK-like protein: ADK96562.1, ADK96575.1, ADK96723.1, ADK96669.1, ADK97026.1, ADK96911.1, ADK97096.1
Mostly uncharacterized, incl. RecF/RecN/SMC, N-terminal, and Bacterial surface antigen (D15): ADK95846.1, ADK95567.1, ADK95983.1, recN, ADK95806.1, ADK95956.1, ADK97338.1, ADK97034.1, ADK97306.1, ADK97299.1, ADK96677.1
Mixed, incl. Pfam phage integrase family, and Helix-turn-helix domain: xerC, raiA, ADK95494.1, ADK95221.1, ADK96356.1, ADK96276.1, ADK95270.1, ADK95788.1, ADK95604.1, ADK96412.1, ADK95417.1, ADK96226.1, ADK96089.1, ADK95531.1, ADK95266.1, ADK97030.1, ADK96808.1, ADK96608.1, ADK96768.1
Mixed, incl. Helix-turn-helix domain, and Protein of unknown function DUF4840: ADK96356.1, ADK96276.1, ADK95270.1, ADK95788.1, ADK95604.1, ADK96412.1, ADK95417.1, ADK96226.1, ADK96089.1, ADK95531.1, ADK95266.1
Helix-turn-helix domain, and Arm, DNA-binding domain: ADK95604.1, ADK96412.1, ADK95417.1, ADK96226.1, ADK96089.1
Mixed, incl. Bacterial surface antigen (D15), and Translocation and assembly module TamB: ADK95567.1, ADK95983.1, ADK97338.1, ADK97299.1, ADK96677.1
Phage integrase SAM-like domain: ADK95494.1, ADK95221.1, ADK97030.1, ADK96808.1, ADK96608.1, ADK96768.1
Mixed, incl. Organelle organization, and DDE transposase sub-family: ADK95752.1, ADK96212.1, ADK95951.1, ADK95615.1, ADK95698.1, ADK95797.1, ADK95268.1, ADK96107.1, ADK96380.1, traG, ADK95887.1, ADK96432.1, ADK96422.1, ADK95739.1, ADK95585.1, ADK96280.1, traK, ADK95735.1, traM, ADK95938.1, ADK95822.1, ADK96488.1, ADK95525.1, ADK95448.1, ADK96536.1, ADK96465.1, ADK95828.1, ADK96366.1, ADK96277.1, ADK95734.1, ADK95473.1, ADK95907.1, ADK95438.1, ADK96100.1, ADK96103.1, ADK96996.1, ADK97442.1, ADK96552.1, ADK96974.1, ADK96563.1, ADK96959.1, ADK97473.1, ADK96634.1, ADK97118.1
Mixed, incl. Organelle organization, and DDE transposase sub-family: ADK95752.1, ADK96212.1, ADK95951.1, ADK95615.1, ADK95698.1, ADK95797.1, traG, ADK96422.1, ADK95739.1, ADK95585.1, ADK96280.1, traK, ADK95735.1, traM, ADK95938.1, ADK95822.1, ADK96488.1, ADK95525.1, ADK95448.1, ADK96536.1, ADK96465.1, ADK95828.1, ADK96366.1, ADK96277.1, ADK95734.1, ADK95473.1, ADK95907.1, ADK95438.1, ADK96100.1, ADK96103.1, ADK96996.1, ADK97442.1, ADK96552.1, ADK96974.1, ADK96563.1, ADK96959.1, ADK97473.1, ADK96634.1, ADK97118.1
Mixed, incl. Organelle organization, and Integrase-like, catalytic domain superfamily: ADK95752.1, ADK96212.1, traG, ADK96422.1, ADK95739.1, ADK95585.1, ADK96280.1, traK, ADK95735.1, traM, ADK95938.1, ADK95822.1, ADK96488.1, ADK95525.1, ADK95448.1, ADK96536.1, ADK96465.1, ADK95828.1, ADK96366.1, ADK96277.1, ADK95734.1, ADK95473.1, ADK95907.1, ADK95438.1, ADK96100.1, ADK96103.1, ADK96996.1, ADK96974.1, ADK96563.1, ADK96959.1, ADK97473.1, ADK96634.1, ADK97118.1
Mostly uncharacterized, incl. Cell projection organization, and Integrase-like, catalytic domain superfamily: ADK95752.1, ADK96212.1, traG, ADK96422.1, ADK95739.1, ADK95585.1, ADK96280.1, traK, ADK95735.1, traM, ADK95938.1, ADK95822.1, ADK96488.1, ADK96100.1, ADK96103.1, ADK96996.1, ADK96974.1, ADK96563.1, ADK96959.1, ADK97473.1, ADK96634.1, ADK97118.1
Mostly uncharacterized, incl. Integrase-like, catalytic domain superfamily, and YWFCY domain: ADK95752.1, ADK96212.1, traG, ADK95585.1, traK, traM, ADK95938.1, ADK95822.1, ADK96488.1, ADK96100.1, ADK96103.1, ADK96974.1, ADK96563.1, ADK96959.1, ADK97473.1, ADK96634.1, ADK97118.1
Mostly uncharacterized, incl. YWFCY domain, and TraG, P-loop domain: ADK95752.1, ADK96212.1, traG, ADK95585.1, traK, traM, ADK95938.1, ADK95822.1, ADK96488.1, ADK96100.1, ADK96103.1, ADK97118.1
Mixed, incl. TraG, P-loop domain, and Conjugative transposon, TraK: ADK96212.1, traG, ADK95585.1, traK, traM
Outer membrane protein beta-barrel family, and Integrase-like, catalytic domain superfamily: ADK96974.1, ADK96563.1, ADK96959.1, ADK97473.1, ADK96634.1
Mixed, incl. Exodeoxyribonuclease V complex, and MutS domain I: ADK95525.1, ADK95448.1, ADK96536.1, ADK96465.1, ADK95828.1, ADK96366.1, ADK96277.1, ADK95734.1, ADK95473.1, ADK95907.1, ADK95438.1
Mixed, incl. MutS domain I, and DNA topoisomerase type I (single strand cut, ATP-independent) activity: ADK96536.1, ADK96465.1, ADK95828.1, ADK96366.1, ADK96277.1, ADK95734.1
Uncharacterized: ADK95268.1, ADK96107.1, ADK96380.1, ADK95887.1, ADK96432.1
Mixed, incl. Rhs repeat-associated core, and Secretion system C-terminal sorting domain: ADK95685.1, ADK95569.1, ADK95796.1, ADK96193.1, ADK95208.1, ADK96038.1, ADK95378.1, ADK95267.1, ADK95641.1, ADK95968.1, ADK96542.1, ADK96939.1, ADK97290.1, ADK97094.1, ADK97037.1, ADK97409.1, ADK96810.1, ADK96550.1, ADK96965.1, ADK96826.1, ADK97241.1, ADK96887.1, ADK97376.1, ADK97459.1, ADK96642.1, ADK96569.1, ADK96994.1, ADK97080.1, ADK97114.1, ADK97109.1, ADK97282.1, ADK97426.1, ADK97066.1, ADK97262.1, ADK97305.1
